Xenorhabdus nematophila ATCC 19061

Carbohydrate-active enzymes of this genome, by CAZy family (locus or protein name [GenBank protein]).
Taxonomy ID: 406817
Lineage: cellular organisms; Bacteria; Pseudomonadati; Pseudomonadota; Gammaproteobacteria; Enterobacterales; Morganellaceae; Xenorhabdus; Xenorhabdus nematophila
Glycoside Hydrolases (GH) in 20 proteins; GlycosylTransferases (GT) in 33 proteins; Carbohydrate Esterases (CE) in 3 proteins; Auxiliary Activitys (AA) in 1 proteins; Carbohydrate-Binding Modules (CBM) in 4 proteins

GH3
  XNC1_2724 (NagZ) [CBJ90778.1]
GH13
  XNC1_4588 (TreC) [CBJ92610.1]
GH18
  XNC1_2559 [CBJ90617.1]
GH20
  XNC1_1359 [CBJ89422.1]
GH23
  XNC1_0684 (SlT) [CBJ88755.1]
  XNC1_1824 [CBJ89884.1]
  XNC1_3128 (MltC) [CBJ91182.1]
  XNC1_3284 (YfhD) [CBJ91336.1]
GH23+CBM50+CBM50
  XNC1_3706 (MltD) [CBJ91737.1]
GH24
  XNC1_2340 [CBJ90399.1]
GH73
  XNC1_1719 (FlgJ) [CBJ89779.1]
  XNC1_2954 [CBJ91008.1]
GH77
  XNC1_4286 (MalQ) [CBJ92308.1]
GH102
  XNC1_4032 (MltA) [CBJ92057.1]
GH103
  XNC1_2194 [CBJ90253.1]
GH108
  XNC1_3369 [CBJ91417.1]
GHnc
  XNC1_2731 [CBJ90785.1]
GT1
  XNC1_1223 [CBJ89294.1]
GT2
  XNC1_0155 [CBJ88243.1]
  XNC1_0156 [CBJ88244.1]
  XNC1_0163 [CBJ88251.1]
  XNC1_1120 [CBJ89191.1]
  XNC1_1836 (Pbgp2) [CBJ89896.1]
  XNC1_2839 (YcdQ) [CBJ90893.1]
GT4
  XNC1_0158 [CBJ88246.1]
  XNC1_0169 [CBJ88257.1]
  XNC1_0170 [CBJ88258.1]
  XNC1_0134 [CBJ88222.1]
  XNC1_0159 [CBJ88247.1]
  XNC1_0172 [CBJ88260.1]
GT9
  XNC1_0151 (RfaF) [CBJ88239.1]
  XNC1_0152 (RfaC) [CBJ88240.1]
  XNC1_0160 (RfaQ) [CBJ88248.1]
GT19
  XNC1_3993 (LpxB) [CBJ92018.1]
GT26
  XNC1_0396 (RffM) [CBJ88473.1]
GT28
  XNC1_1057 (MurG) [CBJ89128.1]
GT30
  XNC1_0162 (WaaA) [CBJ88250.1]
GT35
  XNC1_4285 (MalP) [CBJ92307.1]
GT51
  XNC1_0068 (MrcA) [CBJ88156.1]
  XNC1_0892 (MrcB) [CBJ88963.1]
  XNC1_3309 (PbpC) [CBJ91361.1]
  XNC1_4163 (probable fragment) [CBJ92188.1]
GT56
  XNC1_0393 (fragment) [CBJ88470.1]
GT83
  XNC1_1839 (Pbge1) [CBJ89899.1]
GT119
  XNC1_1056 (FtsW) [CBJ89127.1]
  XNC1_1331 [CBJ89396.1]
GT120
  XNC1_0395 (WzyE) [CBJ88472.1]
GT121
  XNC1_0168 [CBJ88256.1]
  XNC1_0166 [CBJ88254.1]
GTnc
  XNC1_0171 [CBJ88259.1]
CE4+GH153
  XNC1_2840 (YcdR) [CBJ90894.1]
CE9
  XNC1_1355 (NagA) [CBJ89418.1]
CE11
  XNC1_1064 (LpxC) [CBJ89135.1]
AA10
  XNC1_2997 [CBJ91051.1]
CBM5+GH18
  XNC1_2562 (Chi) [CBJ90620.1]
CBM48+GH13
  XNC1_1393 [CBJ89456.1]
CBM50
  XNC1_3847 [CBJ91878.1]